Ubiquinone biosynthesis in Salinisphaera orenii subsp. orenii MK-B5

Class: Cofactor biosynthesis. Proteins placed by automatic annotation (unreviewed entries).

Member: 4-hydroxybenzoate polyprenyltransferase (EC 2.5.1.39). Genes: ubiA (SAOR_06530, A0A423PS05)
  all-trans-octaprenyl diphosphate + 4-hydroxybenzoate = 4-hydroxy-3-(all-trans-octaprenyl)benzoate + diphosphate [RHEA:27782]
Member: 2-methoxy-6-polyprenyl-1,4-benzoquinol methylase (EC 2.1.1.201); demethylmenaquinone methyltransferase (EC 2.1.1.163). Genes: ubiE (SAOR_15890, A0A423PFB4)
  a 2-methoxy-6-(all-trans-polyprenyl)benzene-1,4-diol + S-adenosyl-L-methionine = a 5-methoxy-2-methyl-3-(all-trans-polyprenyl)benzene-1,4-diol + S-adenosyl-L-homocysteine + H(+) [RHEA:28286]
  a 2-demethylmenaquinol + S-adenosyl-L-methionine = a menaquinol + S-adenosyl-L-homocysteine + H(+) [RHEA:42640]
Member: 3-demethylubiquinol 3-O-methyltransferase (EC 2.1.1.64); 2-polyprenyl-6-hydroxyphenol methylase (EC 2.1.1.222). Genes: ubiG (SAOR_06270, A0A423PRY2)
  a 3-demethylubiquinol + S-adenosyl-L-methionine = a ubiquinol + S-adenosyl-L-homocysteine + H(+) [RHEA:44380]
  a 3-(all-trans-polyprenyl)benzene-1,2-diol + S-adenosyl-L-methionine = a 2-methoxy-6-(all-trans-polyprenyl)phenol + S-adenosyl-L-homocysteine + H(+) [RHEA:31411]
Other members. Genes: SAOR_15880 (A0A423PF61), ubiK (SAOR_15510, A0A423PF74), ubiJ (SAOR_15885, A0A423PFD9), SAOR_05450 (A0A423PSY7), SAOR_05455 (A0A423PSZ6)
